Peroxisomal fatty acid beta-oxidation in Puccinia striiformis f. sp. tritici PST-78

Class: Lipid metabolism. Proteins placed by automatic annotation (unreviewed entries).

Member: acyl-CoA oxidase (EC 1.3.3.6). Genes: PSTG_16758 (A0A0L0USN2), PSTG_12982 (A0A0L0V3E8)
  a 2,3-saturated acyl-CoA + O2 = a (2E)-enoyl-CoA + H2O2 [RHEA:38959]
